3-deoxy-D-manno-octulosonate biosynthesis in Ereboglobus luteus

Class: Carbohydrate biosynthesis. Proteins placed by automatic annotation (unreviewed entries).

Sub-pathway: 3-deoxy-D-manno-octulosonate from D-ribulose 5-phosphate
Step 2 of 3: 3-deoxy-8-phosphooctulonate synthase (EC 2.5.1.55). Genes: kdsA (CKA38_13635, A0A2U8E5S3)
  D-arabinose 5-phosphate + phosphoenolpyruvate + H2O = 3-deoxy-alpha-D-manno-2-octulosonate-8-phosphate + phosphate [RHEA:14053]
